HSFA7/ HSFA6B-regulatory network-induced by drought and ABA.

Organism: Lolium perenne
Source: Plant Reactome R-LPR-9623703

Inferred computationally, by protein orthology, from the curated rice pathway; names of forms and residue numbers follow that pathway's proteins.

Part of: Response to Drought
Child pathways:
- Abscisic acid (ABA) mediated signaling

Participating genes (sub-pathways included) (11): KYUSg_chr2.49443, KYUSg_chr4.8989, KYUSg_chr5.20821, KYUSg_chr6.21196, LOC127293837, LOC127296050, LOC127325132, LOC127327889, LOC127336491, LOC127336492, LOC127344474